Organism: Cucumis sativus
Source: PlantRegMap (part 1 of 2)
Method: promoter scan with the factor's binding motif, no further support

Genes with the motif in their promoter (2534):
Cucsa.227400, Cucsa.181900, Cucsa.046130, Cucsa.109430, Cucsa.255050, Cucsa.364140, Cucsa.027410, Cucsa.320370, Cucsa.395210, Cucsa.336000, Cucsa.281490, Cucsa.282690, Cucsa.123970, Cucsa.323000, Cucsa.192160, Cucsa.123510, Cucsa.132270, Cucsa.174120, Cucsa.366860, Cucsa.310170, Cucsa.160670, Cucsa.011040, Cucsa.311560, Cucsa.323010, Cucsa.067130,
Cucsa.398170, Cucsa.159690, Cucsa.311230, Cucsa.257610, Cucsa.308940, Cucsa.149820, Cucsa.185500, Cucsa.066750, Cucsa.325870, Cucsa.308630, Cucsa.133410, Cucsa.326090, Cucsa.207250, Cucsa.174780, Cucsa.313970, Cucsa.360660, Cucsa.198150, Cucsa.116640, Cucsa.096480, Cucsa.012440, Cucsa.148860, Cucsa.175370, Cucsa.350990, Cucsa.362740, Cucsa.258220,
Cucsa.330590, Cucsa.134290, Cucsa.121080, Cucsa.046580, Cucsa.149800, Cucsa.094800, Cucsa.152070, Cucsa.359350, Cucsa.252010, Cucsa.379730, Cucsa.255400, Cucsa.272440, Cucsa.205710, Cucsa.239180, Cucsa.318720, Cucsa.280900, Cucsa.365130, Cucsa.133430, Cucsa.321810, Cucsa.257790, Cucsa.067180, Cucsa.388470, Cucsa.175410, Cucsa.124020, Cucsa.250610,
Cucsa.303260, Cucsa.193920, Cucsa.135100, Cucsa.034750, Cucsa.061590, Cucsa.302330, Cucsa.318750, Cucsa.205230, Cucsa.242950, Cucsa.175550, Cucsa.164980, Cucsa.079450, Cucsa.195790, Cucsa.115670, Cucsa.158260, Cucsa.271710, Cucsa.322420, Cucsa.200010, Cucsa.076410, Cucsa.319560, Cucsa.096520, Cucsa.283130, Cucsa.142600, Cucsa.335520, Cucsa.153130,
Cucsa.025290, Cucsa.139170, Cucsa.374100, Cucsa.391500, Cucsa.309000, Cucsa.167180, Cucsa.075760, Cucsa.087670, Cucsa.254380, Cucsa.228800, Cucsa.149450, Cucsa.129000, Cucsa.394920, Cucsa.143050, Cucsa.306940, Cucsa.200460, Cucsa.364950, Cucsa.102010, Cucsa.250500, Cucsa.012200, Cucsa.014020, Cucsa.075600, Cucsa.201320, Cucsa.017480, Cucsa.117760,
Cucsa.300630, Cucsa.073080, Cucsa.109680, Cucsa.109130, Cucsa.143270, Cucsa.369200, Cucsa.202580, Cucsa.196240, Cucsa.198740, Cucsa.166980, Cucsa.125060, Cucsa.107980, Cucsa.178300, Cucsa.198490, Cucsa.166910, Cucsa.115480, Cucsa.032670, Cucsa.152760, Cucsa.363070, Cucsa.321300, Cucsa.122010, Cucsa.212650, Cucsa.163200, Cucsa.360940, Cucsa.205640,
Cucsa.097090, Cucsa.302970, Cucsa.151180, Cucsa.175780, Cucsa.076140, Cucsa.122890, Cucsa.151770, Cucsa.312170, Cucsa.045460, Cucsa.352950, Cucsa.123060, Cucsa.167590, Cucsa.189330, Cucsa.184660, Cucsa.394830, Cucsa.308470, Cucsa.391640, Cucsa.188390, Cucsa.320160, Cucsa.097780, Cucsa.383760, Cucsa.253310, Cucsa.067270, Cucsa.340350, Cucsa.353910,
Cucsa.139730, Cucsa.273440, Cucsa.057820, Cucsa.007260, Cucsa.323240, Cucsa.080750, Cucsa.089220, Cucsa.217950, Cucsa.124340, Cucsa.170050, Cucsa.274400, Cucsa.364900, Cucsa.038020, Cucsa.210980, Cucsa.008880, Cucsa.108380, Cucsa.141780, Cucsa.196450, Cucsa.108060, Cucsa.321120, Cucsa.020750, Cucsa.012050, Cucsa.209370, Cucsa.391890, Cucsa.065780,
Cucsa.092110, Cucsa.079590, Cucsa.325210, Cucsa.355940, Cucsa.284820, Cucsa.180120, Cucsa.265840, Cucsa.235740, Cucsa.207630, Cucsa.133170, Cucsa.114650, Cucsa.195190, Cucsa.166150, Cucsa.056280, Cucsa.130790, Cucsa.306850, Cucsa.160570, Cucsa.322380, Cucsa.088290, Cucsa.348550, Cucsa.017850, Cucsa.194400, Cucsa.160920, Cucsa.002990, Cucsa.185440,
Cucsa.101720, Cucsa.234170, Cucsa.175250, Cucsa.202470, Cucsa.330280, Cucsa.157430, Cucsa.005050, Cucsa.366420, Cucsa.107960, Cucsa.241600, Cucsa.144430, Cucsa.083710, Cucsa.118560, Cucsa.057660, Cucsa.301880, Cucsa.377680, Cucsa.202280, Cucsa.005270, Cucsa.058730, Cucsa.164890, Cucsa.275710, Cucsa.005200, Cucsa.005120, Cucsa.010910, Cucsa.147920,
Cucsa.239470, Cucsa.384720, Cucsa.100350, Cucsa.169110, Cucsa.101930, Cucsa.100470, Cucsa.176820, Cucsa.045110, Cucsa.196940, Cucsa.285260, Cucsa.047910, Cucsa.346020, Cucsa.059740, Cucsa.107620, Cucsa.017950, Cucsa.048840, Cucsa.059080, Cucsa.252970, Cucsa.024010, Cucsa.032920, Cucsa.055930, Cucsa.222220, Cucsa.043220, Cucsa.241760, Cucsa.352310,
Cucsa.164290, Cucsa.240600, Cucsa.114620, Cucsa.047190, Cucsa.160710, Cucsa.359780, Cucsa.036190, Cucsa.339380, Cucsa.183440, Cucsa.319680, Cucsa.307240, Cucsa.271120, Cucsa.203600, Cucsa.121750, Cucsa.201860, Cucsa.272540, Cucsa.177690, Cucsa.126660, Cucsa.182130, Cucsa.069180, Cucsa.117240, Cucsa.160430, Cucsa.185600, Cucsa.322430, Cucsa.058290,
Cucsa.209350, Cucsa.023660, Cucsa.289040, Cucsa.232720, Cucsa.272210, Cucsa.111790, Cucsa.175910, Cucsa.160610, Cucsa.128390, Cucsa.116330, Cucsa.163180, Cucsa.342620, Cucsa.273340, Cucsa.308450, Cucsa.360980, Cucsa.103580, Cucsa.394520, Cucsa.312360, Cucsa.249960, Cucsa.398240, Cucsa.089730, Cucsa.213560, Cucsa.193060, Cucsa.332590, Cucsa.050460,
Cucsa.312090, Cucsa.342910, Cucsa.091080, Cucsa.116630, Cucsa.175500, Cucsa.258240, Cucsa.205470, Cucsa.187490, Cucsa.130520, Cucsa.285200, Cucsa.394750, Cucsa.087640, Cucsa.333890, Cucsa.241740, Cucsa.374310, Cucsa.236150, Cucsa.308900, Cucsa.103040, Cucsa.162080, Cucsa.148640, Cucsa.213250, Cucsa.310770, Cucsa.394470, Cucsa.360260, Cucsa.133470,
Cucsa.180550, Cucsa.232300, Cucsa.141980, Cucsa.160200, Cucsa.282970, Cucsa.370810, Cucsa.349120, Cucsa.286550, Cucsa.054190, Cucsa.115630, Cucsa.098260, Cucsa.170370, Cucsa.074810, Cucsa.135650, Cucsa.253320, Cucsa.308620, Cucsa.137040, Cucsa.304170, Cucsa.059610, Cucsa.360800, Cucsa.198250, Cucsa.160760, Cucsa.338390, Cucsa.167010, Cucsa.360230,
Cucsa.169250, Cucsa.057870, Cucsa.153300, Cucsa.368560, Cucsa.286020, Cucsa.308430, Cucsa.054270, Cucsa.241440, Cucsa.114930, Cucsa.148120, Cucsa.133510, Cucsa.123950, Cucsa.079350, Cucsa.328180, Cucsa.105810, Cucsa.201290, Cucsa.129540, Cucsa.063670, Cucsa.147980, Cucsa.111580, Cucsa.212660, Cucsa.099780, Cucsa.077640, Cucsa.240990, Cucsa.237930,
Cucsa.067290, Cucsa.244550, Cucsa.378720, Cucsa.026870, Cucsa.107800, Cucsa.334870, Cucsa.058430, Cucsa.345940, Cucsa.219650, Cucsa.381310, Cucsa.098790, Cucsa.084920, Cucsa.257180, Cucsa.144360, Cucsa.326660, Cucsa.161200, Cucsa.255140, Cucsa.126260, Cucsa.148180, Cucsa.174140, Cucsa.106480, Cucsa.101770, Cucsa.166190, Cucsa.207560, Cucsa.326060,
Cucsa.103300, Cucsa.127950, Cucsa.272470, Cucsa.342560, Cucsa.159000, Cucsa.312130, Cucsa.185570, Cucsa.134300, Cucsa.045730, Cucsa.198930, Cucsa.127880, Cucsa.288770, Cucsa.365050, Cucsa.111710, Cucsa.160090, Cucsa.244430, Cucsa.346060, Cucsa.301860, Cucsa.154520, Cucsa.011970, Cucsa.079370, Cucsa.038560, Cucsa.071060, Cucsa.079090, Cucsa.178750,
Cucsa.059360, Cucsa.280320, Cucsa.312910, Cucsa.197440, Cucsa.308530, Cucsa.049300, Cucsa.334150, Cucsa.201260, Cucsa.114190, Cucsa.388740, Cucsa.024120, Cucsa.151940, Cucsa.147580, Cucsa.104970, Cucsa.161590, Cucsa.342490, Cucsa.277790, Cucsa.100450, Cucsa.205190, Cucsa.345870, Cucsa.254910, Cucsa.005230, Cucsa.342110, Cucsa.356300, Cucsa.205370,
Cucsa.238490, Cucsa.250030, Cucsa.364430, Cucsa.095300, Cucsa.103320, Cucsa.152080, Cucsa.242730, Cucsa.197910, Cucsa.105300, Cucsa.032250, Cucsa.398770, Cucsa.133480, Cucsa.098010, Cucsa.043370, Cucsa.101150, Cucsa.397210, Cucsa.307120, Cucsa.286270, Cucsa.334300, Cucsa.309470, Cucsa.200140, Cucsa.091400, Cucsa.143980, Cucsa.319820, Cucsa.198330,
Cucsa.095490, Cucsa.339490, Cucsa.218440, Cucsa.337840, Cucsa.232470, Cucsa.319420, Cucsa.096820, Cucsa.258920, Cucsa.240780, Cucsa.352560, Cucsa.031560, Cucsa.065940, Cucsa.234180, Cucsa.174100, Cucsa.360550, Cucsa.170720, Cucsa.339130, Cucsa.139450, Cucsa.271220, Cucsa.161160, Cucsa.249990, Cucsa.075420, Cucsa.045950, Cucsa.311670, Cucsa.248080,
Cucsa.282050, Cucsa.341180, Cucsa.065800, Cucsa.010980, Cucsa.196200, Cucsa.311980, Cucsa.202170, Cucsa.192220, Cucsa.249950, Cucsa.083640, Cucsa.215730, Cucsa.327690, Cucsa.338910, Cucsa.087780, Cucsa.284120, Cucsa.138450, Cucsa.149660, Cucsa.394710, Cucsa.180730, Cucsa.266330, Cucsa.241940, Cucsa.095630, Cucsa.101880, Cucsa.256120, Cucsa.099730,
Cucsa.124220, Cucsa.362130, Cucsa.120960, Cucsa.342060, Cucsa.116520, Cucsa.239420, Cucsa.302070, Cucsa.093880, Cucsa.204920, Cucsa.397960, Cucsa.223220, Cucsa.258540, Cucsa.117140, Cucsa.202260, Cucsa.236960, Cucsa.357480, Cucsa.147730, Cucsa.181060, Cucsa.241320, Cucsa.286480, Cucsa.342100, Cucsa.079440, Cucsa.207730, Cucsa.144410, Cucsa.321890,
Cucsa.130650, Cucsa.271750, Cucsa.010890, Cucsa.116310, Cucsa.031790, Cucsa.111170, Cucsa.383750, Cucsa.122850, Cucsa.133150, Cucsa.307420, Cucsa.104040, Cucsa.149600, Cucsa.275490, Cucsa.101790, Cucsa.303230, Cucsa.159660, Cucsa.122710, Cucsa.252100, Cucsa.031500, Cucsa.155270, Cucsa.359030, Cucsa.045880, Cucsa.197260, Cucsa.353730, Cucsa.362140,
Cucsa.205600, Cucsa.378560, Cucsa.011170, Cucsa.143000, Cucsa.139570, Cucsa.178410, Cucsa.095430, Cucsa.107060, Cucsa.119100, Cucsa.329680, Cucsa.349190, Cucsa.129630, Cucsa.219150, Cucsa.107380, Cucsa.254770, Cucsa.055920, Cucsa.153060, Cucsa.367050, Cucsa.395600, Cucsa.032710, Cucsa.142760, Cucsa.302480, Cucsa.180060, Cucsa.306500, Cucsa.198670,
Cucsa.285530, Cucsa.255150, Cucsa.105190, Cucsa.022990, Cucsa.352510, Cucsa.034710, Cucsa.366400, Cucsa.291270, Cucsa.016440, Cucsa.104200, Cucsa.395380, Cucsa.155470, Cucsa.138740, Cucsa.368590, Cucsa.089180, Cucsa.219730, Cucsa.263500, Cucsa.341970, Cucsa.083230, Cucsa.081220, Cucsa.076990, Cucsa.175350, Cucsa.307360, Cucsa.193430, Cucsa.350800,
Cucsa.100060, Cucsa.224050, Cucsa.259500, Cucsa.164660, Cucsa.342330, Cucsa.079390, Cucsa.063780, Cucsa.258900, Cucsa.119020, Cucsa.184740, Cucsa.126860, Cucsa.333400, Cucsa.282540, Cucsa.157920, Cucsa.320320, Cucsa.033670, Cucsa.308590, Cucsa.130230, Cucsa.074230, Cucsa.049960, Cucsa.096670, Cucsa.273540, Cucsa.160720, Cucsa.049900, Cucsa.337920,
Cucsa.167170, Cucsa.240970, Cucsa.164210, Cucsa.226920, Cucsa.034580, Cucsa.169270, Cucsa.086390, Cucsa.178920, Cucsa.339320, Cucsa.327790, Cucsa.119040, Cucsa.193260, Cucsa.198760, Cucsa.207400, Cucsa.255770, Cucsa.321700, Cucsa.147040, Cucsa.162190, Cucsa.137490, Cucsa.144000, Cucsa.139220, Cucsa.084590, Cucsa.090330, Cucsa.248440, Cucsa.378480,
Cucsa.256710, Cucsa.241410, Cucsa.098090, Cucsa.370370, Cucsa.163660, Cucsa.370500, Cucsa.118420, Cucsa.177170, Cucsa.097040, Cucsa.093960, Cucsa.241530, Cucsa.130160, Cucsa.250150, Cucsa.308810, Cucsa.103540, Cucsa.302730, Cucsa.144290, Cucsa.105430, Cucsa.374190, Cucsa.349340, Cucsa.148550, Cucsa.120190, Cucsa.304190, Cucsa.357510, Cucsa.106520,
Cucsa.108600, Cucsa.192690, Cucsa.108020, Cucsa.252750, Cucsa.106550, Cucsa.253910, Cucsa.129200, Cucsa.327800, Cucsa.254970, Cucsa.078170, Cucsa.311050, Cucsa.307050, Cucsa.181720, Cucsa.132890, Cucsa.100980, Cucsa.137730, Cucsa.258740, Cucsa.185690, Cucsa.048610, Cucsa.303790, Cucsa.103600, Cucsa.072610, Cucsa.199010, Cucsa.090800, Cucsa.172220,
Cucsa.219950, Cucsa.286780, Cucsa.173580, Cucsa.062050, Cucsa.177410, Cucsa.397270, Cucsa.219250, Cucsa.193300, Cucsa.069380, Cucsa.122900, Cucsa.101740, Cucsa.299780, Cucsa.047820, Cucsa.148110, Cucsa.353260, Cucsa.019660, Cucsa.005300, Cucsa.383580, Cucsa.327680, Cucsa.254140, Cucsa.011340, Cucsa.053970, Cucsa.286210, Cucsa.271310, Cucsa.310840,
Cucsa.282940, Cucsa.353810, Cucsa.264750, Cucsa.198560, Cucsa.079190, Cucsa.323160, Cucsa.337210, Cucsa.094920, Cucsa.116990, Cucsa.259720, Cucsa.103350, Cucsa.273570, Cucsa.381900, Cucsa.239640, Cucsa.350830, Cucsa.313820, Cucsa.161220, Cucsa.212440, Cucsa.219970, Cucsa.219030, Cucsa.013930, Cucsa.058250, Cucsa.211800, Cucsa.010610, Cucsa.032300,
Cucsa.248890, Cucsa.259150, Cucsa.252880, Cucsa.026860, Cucsa.395590, Cucsa.059050, Cucsa.133060, Cucsa.231990, Cucsa.283190, Cucsa.037120, Cucsa.311370, Cucsa.338120, Cucsa.282590, Cucsa.291780, Cucsa.282860, Cucsa.082230, Cucsa.286340, Cucsa.107850, Cucsa.031720, Cucsa.102540, Cucsa.360640, Cucsa.122930, Cucsa.254790, Cucsa.047950, Cucsa.265900,
Cucsa.101890, Cucsa.322130, Cucsa.367180, Cucsa.172130, Cucsa.226470, Cucsa.093670, Cucsa.083600, Cucsa.199030, Cucsa.310990, Cucsa.132470, Cucsa.146980, Cucsa.102270, Cucsa.050040, Cucsa.325950, Cucsa.072830, Cucsa.192150, Cucsa.271970, Cucsa.177190, Cucsa.365350, Cucsa.320540, Cucsa.343120, Cucsa.102830, Cucsa.238100, Cucsa.299710, Cucsa.221820,
Cucsa.310450, Cucsa.086820, Cucsa.366550, Cucsa.196510, Cucsa.304220, Cucsa.197100, Cucsa.163800, Cucsa.228410, Cucsa.388370, Cucsa.130760, Cucsa.048350, Cucsa.003200, Cucsa.280500, Cucsa.149940, Cucsa.042300, Cucsa.257960, Cucsa.338950, Cucsa.161190, Cucsa.338770, Cucsa.032720, Cucsa.362390, Cucsa.067550, Cucsa.120830, Cucsa.131890, Cucsa.301820,
Cucsa.181440, Cucsa.088630, Cucsa.117360, Cucsa.151820, Cucsa.042460, Cucsa.219080, Cucsa.118220, Cucsa.258480, Cucsa.231890, Cucsa.237990, Cucsa.132680, Cucsa.046690, Cucsa.142490, Cucsa.058580, Cucsa.308400, Cucsa.050540, Cucsa.132690, Cucsa.112590, Cucsa.251310, Cucsa.361400, Cucsa.165010, Cucsa.256290, Cucsa.128590, Cucsa.397320, Cucsa.079810,
Cucsa.079620, Cucsa.148760, Cucsa.327150, Cucsa.285590, Cucsa.029910, Cucsa.362430, Cucsa.180500, Cucsa.139400, Cucsa.096430, Cucsa.136800, Cucsa.247770, Cucsa.032840, Cucsa.145080, Cucsa.054540, Cucsa.308460, Cucsa.174650, Cucsa.142890, Cucsa.121580, Cucsa.334190, Cucsa.175860, Cucsa.188640, Cucsa.150120, Cucsa.318700, Cucsa.338130, Cucsa.359260,
Cucsa.043550, Cucsa.176680, Cucsa.341260, Cucsa.320400, Cucsa.250290, Cucsa.052660, Cucsa.102800, Cucsa.069370, Cucsa.079530, Cucsa.236920, Cucsa.249310, Cucsa.136480, Cucsa.382430, Cucsa.197310, Cucsa.066430, Cucsa.258410, Cucsa.122990, Cucsa.105790, Cucsa.162270, Cucsa.377800, Cucsa.303600, Cucsa.350550, Cucsa.352720, Cucsa.343090, Cucsa.395710,
Cucsa.310880, Cucsa.090150, Cucsa.179990, Cucsa.165800, Cucsa.106740, Cucsa.320660, Cucsa.212380, Cucsa.104960, Cucsa.021680, Cucsa.084550, Cucsa.311600, Cucsa.308140, Cucsa.076480, Cucsa.102430, Cucsa.094940, Cucsa.303390, Cucsa.102300, Cucsa.321840, Cucsa.265870, Cucsa.242220, Cucsa.002950, Cucsa.162350, Cucsa.166140, Cucsa.040350, Cucsa.339970,
Cucsa.261770, Cucsa.244490, Cucsa.236910, Cucsa.181920, Cucsa.166960, Cucsa.121940, Cucsa.053560, Cucsa.359710, Cucsa.099540, Cucsa.201710, Cucsa.193020, Cucsa.360900, Cucsa.079120, Cucsa.313430, Cucsa.377360, Cucsa.379840, Cucsa.156300, Cucsa.207390, Cucsa.383690, Cucsa.398210, Cucsa.174080, Cucsa.255830, Cucsa.030590, Cucsa.240640, Cucsa.232060,
Cucsa.104450, Cucsa.325790, Cucsa.069480, Cucsa.102390, Cucsa.089370, Cucsa.101440, Cucsa.298420, Cucsa.358620, Cucsa.279000, Cucsa.338560, Cucsa.031760, Cucsa.332480, Cucsa.197460, Cucsa.299450, Cucsa.086340, Cucsa.255290, Cucsa.254050, Cucsa.242470, Cucsa.079250, Cucsa.213810, Cucsa.359690, Cucsa.102960, Cucsa.032160, Cucsa.051080, Cucsa.307540,
Cucsa.140740, Cucsa.303660, Cucsa.322590, Cucsa.255620, Cucsa.051660, Cucsa.198180, Cucsa.364800, Cucsa.383190, Cucsa.362270, Cucsa.359700, Cucsa.342020, Cucsa.237650, Cucsa.165700, Cucsa.087590, Cucsa.176380, Cucsa.352450, Cucsa.364160, Cucsa.357360, Cucsa.365550, Cucsa.328060, Cucsa.113470, Cucsa.013950, Cucsa.033050, Cucsa.365180, Cucsa.255820,
Cucsa.108810, Cucsa.250080, Cucsa.047620, Cucsa.257730, Cucsa.272250, Cucsa.023720, Cucsa.111800, Cucsa.136500, Cucsa.299640, Cucsa.321420, Cucsa.091750, Cucsa.036120, Cucsa.091850, Cucsa.253340, Cucsa.245670, Cucsa.058480, Cucsa.052580, Cucsa.255780, Cucsa.181760, Cucsa.392070, Cucsa.002270, Cucsa.231910, Cucsa.107160, Cucsa.392150, Cucsa.383350,
Cucsa.043090, Cucsa.241360, Cucsa.232080, Cucsa.254880, Cucsa.219140, Cucsa.067070, Cucsa.142880, Cucsa.158880, Cucsa.341560, Cucsa.069440, Cucsa.163300, Cucsa.273000, Cucsa.006280, Cucsa.310890, Cucsa.011890, Cucsa.284540, Cucsa.012910, Cucsa.353310, Cucsa.086930, Cucsa.113540, Cucsa.193390, Cucsa.083870, Cucsa.339280, Cucsa.362530, Cucsa.066020,
Cucsa.205240, Cucsa.027620, Cucsa.308020, Cucsa.255930, Cucsa.359560, Cucsa.306610, Cucsa.107140, Cucsa.358690, Cucsa.037090, Cucsa.319640, Cucsa.142040, Cucsa.312010, Cucsa.031210, Cucsa.259790, Cucsa.148160, Cucsa.375290, Cucsa.126830, Cucsa.075830, Cucsa.396050, Cucsa.093890, Cucsa.134540, Cucsa.136330, Cucsa.206200, Cucsa.023960, Cucsa.141660,
Cucsa.394760, Cucsa.271460, Cucsa.281410, Cucsa.359120, Cucsa.034400, Cucsa.362520, Cucsa.146550, Cucsa.212580, Cucsa.205500, Cucsa.123270, Cucsa.136640, Cucsa.139150, Cucsa.158550, Cucsa.250510, Cucsa.155260, Cucsa.313140, Cucsa.083650, Cucsa.355720, Cucsa.090700, Cucsa.058950, Cucsa.377950, Cucsa.077430, Cucsa.328000, Cucsa.148020, Cucsa.091790,
Cucsa.251640, Cucsa.310470, Cucsa.108010, Cucsa.055420, Cucsa.244570, Cucsa.338640, Cucsa.341050, Cucsa.300540, Cucsa.355700, Cucsa.117900, Cucsa.205620, Cucsa.161600, Cucsa.078820, Cucsa.320110, Cucsa.100220, Cucsa.341110, Cucsa.149900, Cucsa.134600, Cucsa.090970, Cucsa.229250, Cucsa.029900, Cucsa.239700, Cucsa.283870, Cucsa.053340, Cucsa.303030,
Cucsa.368920, Cucsa.007350, Cucsa.339550.1, Cucsa.118680, Cucsa.098530, Cucsa.102720, Cucsa.345750, Cucsa.083810, Cucsa.086810, Cucsa.200210, Cucsa.146610, Cucsa.065770, Cucsa.054490, Cucsa.042710, Cucsa.094360, Cucsa.112510, Cucsa.308170, Cucsa.077490, Cucsa.095260, Cucsa.116110, Cucsa.174580, Cucsa.242610, Cucsa.094140, Cucsa.273670, Cucsa.099600,
Cucsa.353210, Cucsa.166970, Cucsa.356030, Cucsa.065240, Cucsa.232640, Cucsa.043130, Cucsa.247850, Cucsa.196430, Cucsa.114160, Cucsa.161890, Cucsa.367080, Cucsa.280290, Cucsa.096450, Cucsa.352580, Cucsa.032500, Cucsa.299650, Cucsa.283530, Cucsa.157400, Cucsa.218430, Cucsa.356650, Cucsa.212470, Cucsa.363990, Cucsa.109640, Cucsa.285960, Cucsa.217770,
Cucsa.327950, Cucsa.020770, Cucsa.241130, Cucsa.047860, Cucsa.303530, Cucsa.019350, Cucsa.158140, Cucsa.256760, Cucsa.313220, Cucsa.121510, Cucsa.065810, Cucsa.291790, Cucsa.219800, Cucsa.320350, Cucsa.360380, Cucsa.178210, Cucsa.184340, Cucsa.395860, Cucsa.128230, Cucsa.225470, Cucsa.395760, Cucsa.340260, Cucsa.200240, Cucsa.253330, Cucsa.385250,
Cucsa.178660, Cucsa.310830, Cucsa.288580, Cucsa.102160, Cucsa.092410, Cucsa.197960, Cucsa.088950, Cucsa.333870, Cucsa.065540, Cucsa.285670, Cucsa.135680, Cucsa.336830, Cucsa.244640, Cucsa.147600, Cucsa.149870, Cucsa.115190, Cucsa.038880, Cucsa.196290, Cucsa.193860, Cucsa.305380, Cucsa.127860, Cucsa.002650, Cucsa.356230, Cucsa.157930, Cucsa.185790

Regulon: Cucsa.253400 targets
